Organism: Macaca mulatta

Ligands in cell-cell communication lists:
- F8: listed by ConnectomeDB2025; inferred from the human pair; PMID 15946216
- TG: listed by ConnectomeDB2025; inferred from the human pair; PMID 12477859

Receptor: ASGR1